Organism: Mus musculus
Source: Rat Genome Database disease ontology annotations
Evidence codes: ISO sequence orthology

Genes annotated directly (1):
- Fasl (Fas ligand): ISO from ClinVar PMID:8787672

Disease: Autoimmune Lymphoproliferative Syndrome, Type IB
Identifier: DOID:9004779
Synonyms: ALPS1B; autoimmune lymphoproliferative syndrome, type 1B
Parent terms: is a autoimmune lymphoproliferative syndrome
